Organism: Planobispora longispora. Proteins placed by automatic annotation (unreviewed entries).

Sub-pathway: pyridoxal 5'-phosphate from pyridoxine 5'-phosphate
Step 1 of 1: pyridoxal 5'-phosphate synthase (EC 1.4.3.5). Genes: pdxH (Plo01_23810, A0A8J3RHR7)
  pyridoxine 5'-phosphate + O2 = pyridoxal 5'-phosphate + H2O2 [RHEA:15149]
  pyridoxamine 5'-phosphate + O2 + H2O = pyridoxal 5'-phosphate + H2O2 + NH4(+) [RHEA:15817]

Pathway: pyridoxal 5'-phosphate salvage (cofactor metabolism) in Planobispora longispora.
